Peptidoglycan biosynthesis in Krasilnikovia cinnamomea

Class: Cell wall biogenesis. Proteins placed by automatic annotation (unreviewed entries).

Member: D-alanine--D-alanine ligase (EC 6.3.2.4). Genes: ddl (EV385_1567, A0A4Q7ZG98), ddl (EV385_2817, A0A4Q7ZLC7), ddl (EV385_6047, A0A4Q7ZSE6)
  2 D-alanine + ATP = D-alanyl-D-alanine + ADP + phosphate + H(+) [RHEA:11224]
Member: UDP-N-acetylmuramate dehydrogenase (EC 1.3.1.98). Genes: murB (EV385_2261, A0A4Q7ZJZ6)
  UDP-N-acetyl-alpha-D-muramate + NADP(+) = UDP-N-acetyl-3-O-(1-carboxyvinyl)-alpha-D-glucosamine + NADPH + H(+) [RHEA:12248]
Member: UDP-N-acetylglucosamine 1-carboxyvinyltransferase (EC 2.5.1.7). Genes: murA (EV385_1681, A0A4Q7ZHN1), murA (EV385_4740, A0A4V2G7J9)
  phosphoenolpyruvate + UDP-N-acetyl-alpha-D-glucosamine = UDP-N-acetyl-3-O-(1-carboxyvinyl)-alpha-D-glucosamine + phosphate [RHEA:18681]
Member: UDP-N-acetylmuramate--L-alanine ligase (EC 6.3.2.8). Genes: murC (EV385_4841, A0A4Q7ZPF9)
  UDP-N-acetyl-alpha-D-muramate + L-alanine + ATP = UDP-N-acetyl-alpha-D-muramoyl-L-alanine + ADP + phosphate + H(+) [RHEA:23372]
Member: UDP-N-acetylmuramoyl-L-alanyl-D-glutamate--2,6-diaminopimelate ligase (EC 6.3.2.13). Genes: murE (EV385_4836, A0A4Q7ZPG0)
  UDP-N-acetyl-alpha-D-muramoyl-L-alanyl-D-glutamate + meso-2,6-diaminopimelate + ATP = UDP-N-acetyl-alpha-D-muramoyl-L-alanyl-gamma-D-glutamyl-meso-2,6-diaminopimelate + ADP + phosphate + H(+) [RHEA:23676]
Member: UDP-N-acetylmuramoyl-tripeptide--D-alanyl-D-alanine ligase (EC 6.3.2.10). Genes: murF (EV385_4837, A0A4Q7ZQW7)
  D-alanyl-D-alanine + UDP-N-acetyl-alpha-D-muramoyl-L-alanyl-gamma-D-glutamyl-meso-2,6-diaminopimelate + ATP = UDP-N-acetyl-alpha-D-muramoyl-L-alanyl-gamma-D-glutamyl-meso-2,6-diaminopimeloyl-D-alanyl-D-alanine + ADP + phosphate + H(+) [RHEA:28374]
Member: phospho-N-acetylmuramoyl-pentapeptide-transferase (EC 2.7.8.13). Genes: mraY (EV385_0272, A0A4Q7ZEP9), mraY (EV385_4838, A0A4Q7ZQC3)
  UDP-N-acetyl-alpha-D-muramoyl-L-alanyl-gamma-D-glutamyl-meso-2,6-diaminopimeloyl-D-alanyl-D-alanine + di-trans,octa-cis-undecaprenyl phosphate = di-trans,octa-cis-undecaprenyl diphospho-N-acetyl-alpha-D-muramoyl-L-alanyl-D-glutamyl-meso-2,6-diaminopimeloyl-D-alanyl-D-alanine + UMP [RHEA:28386]
Member: undecaprenyldiphospho-muramoylpentapeptide beta-N-acetylglucosaminyltransferase (EC 2.4.1.227). Genes: murG (EV385_4840, A0A4V2G7L0)
  di-trans,octa-cis-undecaprenyl diphospho-N-acetyl-alpha-D-muramoyl-L-alanyl-D-glutamyl-meso-2,6-diaminopimeloyl-D-alanyl-D-alanine + UDP-N-acetyl-alpha-D-glucosamine = di-trans,octa-cis-undecaprenyl diphospho-[N-acetyl-alpha-D-glucosaminyl-(1->4)]-N-acetyl-alpha-D-muramoyl-L-alanyl-D-glutamyl-meso-2,6-diaminopimeloyl-D-alanyl-D-alanine + UDP + H(+) [RHEA:31227]
Member: lipid II isoglutaminyl synthase (glutamine-hydrolyzing) (EC 6.3.5.13); glutaminase (EC 3.5.1.2). Genes: gatD (EV385_4829, A0A4Q7ZR51)
  beta-D-GlcNAc-(1->4)-Mur2Ac(oyl-L-Ala-gamma-D-Glu-L-Lys-D-Ala-D-Ala)-di-trans,octa-cis-undecaprenyl diphosphate + L-glutamine + ATP + H2O = beta-D-GlcNAc-(1->4)-Mur2Ac(oyl-L-Ala-D-isoglutaminyl-L-Lys-D-Ala-D-Ala)-di-trans,octa-cis-undecaprenyl diphosphate + L-glutamate + ADP + phosphate + H(+) [RHEA:57928]
  L-glutamine + H2O = L-glutamate + NH4(+) [RHEA:15889]
Member: lipid II isoglutaminyl synthase (glutamine-hydrolyzing) (EC 6.3.5.13). Genes: murT (EV385_4830, A0A4V6MG65)
  beta-D-GlcNAc-(1->4)-Mur2Ac(oyl-L-Ala-gamma-D-Glu-L-Lys-D-Ala-D-Ala)-di-trans,octa-cis-undecaprenyl diphosphate + L-glutamine + ATP + H2O = beta-D-GlcNAc-(1->4)-Mur2Ac(oyl-L-Ala-D-isoglutaminyl-L-Lys-D-Ala-D-Ala)-di-trans,octa-cis-undecaprenyl diphosphate + L-glutamate + ADP + phosphate + H(+) [RHEA:57928]
  beta-D-GlcNAc-(1->4)-Mur2Ac(oyl-L-Ala-gamma-D-O-P-Glu-L-Lys-D-Ala-D-Ala)-di-trans,octa-cis-undecaprenyl diphosphate + NH4(+) = beta-D-GlcNAc-(1->4)-Mur2Ac(oyl-L-Ala-D-isoglutaminyl-L-Lys-D-Ala-D-Ala)-di-trans,octa-cis-undecaprenyl diphosphate + phosphate + H(+) [RHEA:57932]
  beta-D-GlcNAc-(1->4)-Mur2Ac(oyl-L-Ala-gamma-D-Glu-L-Lys-D-Ala-D-Ala)-di-trans,octa-cis-undecaprenyl diphosphate + ATP = beta-D-GlcNAc-(1->4)-Mur2Ac(oyl-L-Ala-gamma-D-O-P-Glu-L-Lys-D-Ala-D-Ala)-di-trans,octa-cis-undecaprenyl diphosphate + ADP [RHEA:59488]
Member: UDP-N-acetyl-alpha-D-muramoyl-L-alanyl-L-glutamate epimerase (EC 5.1.1.23). Genes: murL (EV385_5019, A0A4Q7ZRD1)
  UDP-N-acetyl-alpha-D-muramoyl-L-alanyl-L-glutamate + ATP + H2O = UDP-N-acetyl-alpha-D-muramoyl-L-alanyl-D-glutamate + AMP + diphosphate + H(+) [RHEA:58812]
Member: UDP-N-acetylmuramoyl-L-alanine--L-glutamate ligase (EC 6.3.2.53). Genes: murD2 (EV385_5020, A0A4Q7ZQS5)
  UDP-N-acetyl-alpha-D-muramoyl-L-alanine + L-glutamate + ATP = UDP-N-acetyl-alpha-D-muramoyl-L-alanyl-L-glutamate + ADP + phosphate + H(+) [RHEA:58816]
Other members. Genes: EV385_0410 (A0A4Q7ZDC5), EV385_3263 (A0A4Q7ZM61), EV385_4165 (A0A4Q7ZNQ1), EV385_4166 (A0A4Q7ZPH4), EV385_6022 (A0A4Q7ZTZ0)
